EMBL GEMs Pseudothermotoga lettingae TMO: Lipopolysaccharide Biosynthesis / Recycling
Organism: Pseudothermotoga lettingae TMO
14 reactions and 2 genes.
The model file names no subsystems; reactions are grouped by the subsystem or pathway that their identifiers have in BiGG, VMH, KEGG or MetaCyc, so a group may be only a fragment of its pathway.

1. 3-deoxy -D-manno-octulosonic -acid 8-phosphate synthase, EC 2.5.1.55
   D-Arabinose 5-phosphate + H2O + Phosphoenolpyruvate => 3-Deoxy-D-manno-octulosonate 8-phosphate + Phosphate  (cytosol)

2. 3-deoxy-manno-octulosonate-8-phosphatase, EC 3.1.3.45
   H2O + 3-Deoxy-D-manno-octulosonate 8-phosphate => 3-Deoxy-D-manno-2-octulosonate + Phosphate  (cytosol)

3. UDP-N-acetylglucosamine acyltransferase, EC 2.3.1.129
   (R)-3-Hydroxytetradecanoyl-[acyl-carrier protein] + UDP-N-acetyl-D-glucosamine <=> Acyl carrier protein + UDP-3-O-(3-hydroxytetradecanoyl)-N-acetylglucosamine  (cytosol)

4. UDP-3-O-acetylglucosamine deacetylase, EC 3.5.1.108
   H2O + UDP-3-O-(3-hydroxytetradecanoyl)-N-acetylglucosamine => Acetate + UDP-3-O-(3-hydroxytetradecanoyl)-D-glucosamine  (cytosol)

5. UDP-3-O-(3-hydroxymyristoyl)glucosamine acyltransferase, EC 2.3.1.191
   (R)-3-Hydroxytetradecanoyl-[acyl-carrier protein] + UDP-3-O-(3-hydroxytetradecanoyl)-D-glucosamine => Acyl carrier protein + H+ + UDP-2,3-bis(3-hydroxytetradecanoyl)glucosamine  (cytosol)
   Genes: WP_012003556.1

6. Lipid A disaccaride synthase, EC 2.4.1.182
   2,3-Bis(3-hydroxytetradecanoyl)-beta-D-glucosaminyl 1-phosphate + UDP-2,3-bis(3-hydroxytetradecanoyl)glucosamine => H+ + Lipid A Disaccharide + UDP  (cytosol)

7. Tetraacyldisaccharide 4'kinase, EC 2.7.1.130
   ATP + Lipid A Disaccharide => ADP + H+ + 2,3,2'3'-Tetrakis(beta-hydroxymyristoyl)-D-glucosaminyl-1,6-beta-D-glucosamine 1,4'-bisphosphate  (cytosol)

8. 3-deoxy-D-manno-octulosonic acid transferase, EC 2.4.99.12
   CMP-3-deoxy-D-manno-octulosonate + 2,3,2'3'-Tetrakis(beta-hydroxymyristoyl)-D-glucosaminyl-1,6-beta-D-glucosamine 1,4'-bisphosphate => CMP + H+ + KDO-lipid IV(A)  (cytosol)

9. 3-deoxy-D-manno-octulosonic acid transferase, EC 2.4.99.13
   CMP-3-deoxy-D-manno-octulosonate + KDO-lipid IV(A) => CMP + H+ + KDO(2)-lipid IV(A)  (cytosol)

10. Endotoxin Synthesis (palmitoleoyl ACP)
   Cis-hexadec-9-enoyl-[acyl-carrier protein] (n-C16:1) + KDO(2)-lipid IV(A) => Acyl carrier protein + KDO(2)-lipid IV(A) with palmitoleoyl  (cytosol)

11. Endotoxin Synthesis (myristoyl transferase)
   KDO(2)-lipid IV(A) with palmitoleoyl + Myristoyl-ACP (n-C14:0ACP) => Acyl carrier protein + Cold adapted KDO(2)-lipid (A)  (cytosol)

12. Lipid (cold) A transport via ABC system (periplasm)
   ATP [cytosol] + H2O [cytosol] + Cold adapted KDO(2)-lipid (A) [cytosol] => ADP [cytosol] + H+ [cytosol] + Phosphate [cytosol] + Cold adapted KDO(2)-lipid (A) [periplasm]
   Genes: WP_012002262.1

13. Cold lipid A transport via vector (periplasm to extracellular)
   Cold adapted KDO(2)-lipid (A) [periplasm] => Cold adapted KDO(2)-lipid (A) [extracellular space]

14. UDP-sugar hydrolase, EC 3.6.1.54
   H2O + UDP-2,3-bis(3-hydroxytetradecanoyl)glucosamine => 2 H+ + 2,3-Bis(3-hydroxytetradecanoyl)-beta-D-glucosaminyl 1-phosphate + UMP  (cytosol)